Organism: Brassica rapa
Source: PlantRegMap

Genes with the motif in their promoter (1131):
LOC103827597, LOC103827603, LOC103827607, LOC103827711, LOC103827767, LOC103827819, LOC103827839, LOC103827975, LOC103827994, LOC103828084, LOC103828136, LOC103828367, LOC103828394, LOC103828592, LOC103828631, LOC103828696, LOC103828900, LOC103828930, LOC103828942, LOC103828977, LOC103829020, LOC103829058, LOC103829112, LOC103829128, LOC103829145,
LOC103829190, LOC103829227, LOC103829244, LOC103829262, LOC103829346, LOC103829377, LOC103829505, LOC103829554, LOC103829555, LOC103829559, LOC103829565, LOC103829579, LOC103829587, LOC103829715, LOC103829784, LOC103829800, LOC103829806, LOC103829818, LOC103829846, LOC103829871, LOC103829909, LOC103829921, LOC103829946, LOC103829962, LOC103829983,
LOC103830018, LOC103830053, LOC103830104, LOC103830120, LOC103830271, LOC103830278, LOC103830350, LOC103830352, LOC103830356, LOC103830436, LOC103830437, LOC103830463, LOC103830477, LOC103830561, LOC103830571, LOC103830612, LOC103830689, LOC103830725, LOC103830734, LOC103830810, LOC103830814, LOC103830823, LOC103830860, LOC103830899, LOC103830954,
LOC103831024, LOC103831099, LOC103831187, LOC103831232, LOC103831240, LOC103831333, LOC103831347, LOC103831353, LOC103831384, LOC103831555, LOC103831557, LOC103831611, LOC103831614, LOC103831670, LOC103831678, LOC103831740, LOC103831806, LOC103831827, LOC103831850, LOC103831892, LOC103831895, LOC103831899, LOC103831901, LOC103831910, LOC103831914,
LOC103832031, LOC103832144, LOC103832153, LOC103832248, LOC103832267, LOC103832320, LOC103832358, LOC103832384, LOC103832434, LOC103832449, LOC103832459, LOC103832485, LOC103832486, LOC103832494, LOC103832528, LOC103832562, LOC103832575, LOC103832587, LOC103832655, LOC103832723, LOC103832725, LOC103832857, LOC103832861, LOC103832871, LOC103832924,
LOC103833100, LOC103833121, LOC103833196, LOC103833242, LOC103833294, LOC103833314, LOC103833351, LOC103833506, LOC103833534, LOC103833543, LOC103833548, LOC103833551, LOC103833598, LOC103833627, LOC103833628, LOC103833650, LOC103833658, LOC103833684, LOC103833824, LOC103833855, LOC103833932, LOC103833952, LOC103833999, LOC103834023, LOC103834051,
LOC103834053, LOC103834091, LOC103834187, LOC103834269, LOC103834272, LOC103834273, LOC103834275, LOC103834278, LOC103834456, LOC103834502, LOC103834508, LOC103834616, LOC103834629, LOC103834634, LOC103834662, LOC103834742, LOC103834793, LOC103834974, LOC103834992, LOC103835036, LOC103835044, LOC103835114, LOC103835115, LOC103835159, LOC103835252,
LOC103835279, LOC103835328, LOC103835337, LOC103835408, LOC103835528, LOC103835584, LOC103835663, LOC103835741, LOC103835844, LOC103835854, LOC103835904, LOC103835963, LOC103835981, LOC103836015, LOC103836021, LOC103836054, LOC103836098, LOC103836130, LOC103836197, LOC103836326, LOC103836423, LOC103836451, LOC103836587, LOC103836641, LOC103836850,
LOC103836932, LOC103836950, LOC103836983, LOC103837012, LOC103837095, LOC103837122, LOC103837163, LOC103837182, LOC103837219, LOC103837240, LOC103837261, LOC103837292, LOC103837300, LOC103837305, LOC103837355, LOC103837383, LOC103837613, LOC103837614, LOC103837659, LOC103837682, LOC103837703, LOC103837721, LOC103837798, LOC103837812, LOC103837829,
LOC103837864, LOC103837909, LOC103837914, LOC103837915, LOC103837917, LOC103837920, LOC103837941, LOC103838012, LOC103838022, LOC103838030, LOC103838101, LOC103838107, LOC103838160, LOC103838169, LOC103838237, LOC103838271, LOC103838316, LOC103838330, LOC103838331, LOC103838413, LOC103838532, LOC103838571, LOC103838578, LOC103838666, LOC103838693,
LOC103838747, LOC103838823, LOC103838983, LOC103838996, LOC103839142, LOC103839173, LOC103839182, LOC103839193, LOC103839206, LOC103839321, LOC103839358, LOC103839381, LOC103839483, LOC103839504, LOC103839517, LOC103839595, LOC103839608, LOC103839619, LOC103839648, LOC103839670, LOC103839785, LOC103839854, LOC103839918, LOC103839937, LOC103839960,
LOC103839976, LOC103840016, LOC103840056, LOC103840064, LOC103840112, LOC103840126, LOC103840206, LOC103840303, LOC103840304, LOC103840394, LOC103840422, LOC103840430, LOC103840576, LOC103840613, LOC103840639, LOC103840662, LOC103840664, LOC103840666, LOC103840678, LOC103840725, LOC103840734, LOC103840750, LOC103840754, LOC103840842, LOC103840900,
LOC103840941, LOC103841010, LOC103841056, LOC103841071, LOC103841169, LOC103841175, LOC103841199, LOC103841290, LOC103841301, LOC103841302, LOC103841408, LOC103841409, LOC103841489, LOC103841495, LOC103841553, LOC103841605, LOC103841653, LOC103841679, LOC103841680, LOC103841704, LOC103841735, LOC103841767, LOC103841790, LOC103841799, LOC103841805,
LOC103841834, LOC103841868, LOC103841871, LOC103841882, LOC103841936, LOC103841937, LOC103841941, LOC103841967, LOC103842006, LOC103842040, LOC103842073, LOC103842160, LOC103842173, LOC103842198, LOC103842251, LOC103842301, LOC103842322, LOC103842351, LOC103842376, LOC103842377, LOC103842391, LOC103842409, LOC103842459, LOC103842470, LOC103842524,
LOC103842558, LOC103842576, LOC103842607, LOC103842643, LOC103842645, LOC103842739, LOC103842740, LOC103842789, LOC103842806, LOC103842838, LOC103842862, LOC103842863, LOC103842865, LOC103842868, LOC103842908, LOC103843010, LOC103843034, LOC103843037, LOC103843044, LOC103843046, LOC103843079, LOC103843189, LOC103843206, LOC103843209, LOC103843240,
LOC103843245, LOC103843310, LOC103843317, LOC103843347, LOC103843351, LOC103843380, LOC103843416, LOC103843462, LOC103843466, LOC103843493, LOC103843534, LOC103843554, LOC103843556, LOC103843559, LOC103843689, LOC103843726, LOC103843761, LOC103843785, LOC103843870, LOC103843922, LOC103843926, LOC103843962, LOC103843966, LOC103843969, LOC103843972,
LOC103843974, LOC103844024, LOC103844048, LOC103844049, LOC103844089, LOC103844111, LOC103844112, LOC103844158, LOC103844160, LOC103844168, LOC103844193, LOC103844208, LOC103844288, LOC103844388, LOC103844449, LOC103844552, LOC103844583, LOC103844592, LOC103844593, LOC103844669, LOC103844670, LOC103844690, LOC103844781, LOC103844785, LOC103844798,
LOC103844823, LOC103844854, LOC103844859, LOC103844939, LOC103845032, LOC103845070, LOC103845227, LOC103845297, LOC103845308, LOC103845441, LOC103845513, LOC103845570, LOC103845659, LOC103845660, LOC103845896, LOC103845900, LOC103845921, LOC103845927, LOC103845940, LOC103846143, LOC103846160, LOC103846182, LOC103846243, LOC103846271, LOC103846324,
LOC103846398, LOC103846411, LOC103846471, LOC103846518, LOC103846522, LOC103846549, LOC103846605, LOC103846606, LOC103846622, LOC103846646, LOC103846676, LOC103846736, LOC103846877, LOC103846922, LOC103846927, LOC103847004, LOC103847061, LOC103847075, LOC103847085, LOC103847101, LOC103847106, LOC103847107, LOC103847213, LOC103847251, LOC103847331,
LOC103847348, LOC103847389, LOC103847455, LOC103847460, LOC103847463, LOC103847574, LOC103847604, LOC103847607, LOC103847805, LOC103848315, LOC103848328, LOC103848419, LOC103848465, LOC103848475, LOC103848520, LOC103848606, LOC103848716, LOC103848755, LOC103848856, LOC103848881, LOC103848916, LOC103848964, LOC103849023, LOC103849086, LOC103849166,
LOC103849383, LOC103849397, LOC103849504, LOC103849548, LOC103849555, LOC103849568, LOC103849623, LOC103849638, LOC103849759, LOC103849761, LOC103849824, LOC103849903, LOC103849941, LOC103850115, LOC103850121, LOC103850125, LOC103850205, LOC103850294, LOC103850297, LOC103850304, LOC103850316, LOC103850399, LOC103850405, LOC103850442, LOC103850455,
LOC103850462, LOC103850535, LOC103850639, LOC103850658, LOC103850750, LOC103850794, LOC103850823, LOC103850879, LOC103850908, LOC103851032, LOC103851041, LOC103851131, LOC103851242, LOC103851287, LOC103851293, LOC103851321, LOC103851497, LOC103851516, LOC103851521, LOC103851530, LOC103851564, LOC103851577, LOC103851604, LOC103851607, LOC103851658,
LOC103851754, LOC103851820, LOC103851870, LOC103851934, LOC103851963, LOC103851975, LOC103852010, LOC103852025, LOC103852029, LOC103852062, LOC103852133, LOC103852198, LOC103852224, LOC103852318, LOC103852387, LOC103852421, LOC103852452, LOC103852463, LOC103852483, LOC103852559, LOC103852631, LOC103852661, LOC103852677, LOC103852679, LOC103852733,
LOC103852760, LOC103852804, LOC103852857, LOC103852866, LOC103852887, LOC103852979, LOC103853008, LOC103853069, LOC103853078, LOC103853103, LOC103853146, LOC103853185, LOC103853220, LOC103853356, LOC103853361, LOC103853464, LOC103853494, LOC103853556, LOC103853559, LOC103853594, LOC103853633, LOC103853782, LOC103853836, LOC103853897, LOC103853930,
LOC103853941, LOC103854005, LOC103854006, LOC103854012, LOC103854023, LOC103854120, LOC103854163, LOC103854172, LOC103854180, LOC103854283, LOC103854284, LOC103854320, LOC103854368, LOC103854381, LOC103854501, LOC103854503, LOC103854532, LOC103854533, LOC103854537, LOC103854897, LOC103854904, LOC103854932, LOC103854953, LOC103854954, LOC103855005,
LOC103855027, LOC103855043, LOC103855158, LOC103855182, LOC103855225, LOC103855228, LOC103855299, LOC103855312, LOC103855398, LOC103855464, LOC103855558, LOC103855644, LOC103855670, LOC103855717, LOC103855737, LOC103855738, LOC103855768, LOC103855779, LOC103855850, LOC103855869, LOC103855884, LOC103855932, LOC103855949, LOC103855956, LOC103855985,
LOC103855992, LOC103856052, LOC103856137, LOC103856149, LOC103856267, LOC103856315, LOC103856316, LOC103856390, LOC103856448, LOC103856479, LOC103856551, LOC103856566, LOC103856574, LOC103856575, LOC103856576, LOC103856616, LOC103856666, LOC103856737, LOC103856798, LOC103856805, LOC103856808, LOC103856845, LOC103856907, LOC103856909, LOC103856943,
LOC103856977, LOC103857073, LOC103857121, LOC103857131, LOC103857162, LOC103857193, LOC103857366, LOC103857384, LOC103857449, LOC103857487, LOC103857525, LOC103857559, LOC103857596, LOC103857597, LOC103857620, LOC103857656, LOC103857664, LOC103857811, LOC103857852, LOC103857881, LOC103857888, LOC103857939, LOC103857952, LOC103857982, LOC103858009,
LOC103858016, LOC103858018, LOC103858022, LOC103858090, LOC103858101, LOC103858132, LOC103858152, LOC103858154, LOC103858183, LOC103858321, LOC103858351, LOC103858368, LOC103858437, LOC103858494, LOC103858496, LOC103858563, LOC103858611, LOC103858658, LOC103858720, LOC103858741, LOC103858751, LOC103858760, LOC103858782, LOC103858860, LOC103858862,
LOC103858885, LOC103858887, LOC103858917, LOC103859014, LOC103859016, LOC103859090, LOC103859200, LOC103859207, LOC103859209, LOC103859210, LOC103859224, LOC103859225, LOC103859295, LOC103859298, LOC103859299, LOC103859301, LOC103859340, LOC103859418, LOC103859431, LOC103859493, LOC103859499, LOC103859548, LOC103859549, LOC103859555, LOC103859556,
LOC103859616, LOC103859617, LOC103859683, LOC103859684, LOC103859690, LOC103859708, LOC103859762, LOC103859774, LOC103859810, LOC103859850, LOC103859877, LOC103859894, LOC103859920, LOC103859933, LOC103859934, LOC103859939, LOC103859970, LOC103860026, LOC103860043, LOC103860063, LOC103860066, LOC103860101, LOC103860109, LOC103860110, LOC103860120,
LOC103860131, LOC103860137, LOC103860142, LOC103860192, LOC103860247, LOC103860260, LOC103860318, LOC103860330, LOC103860368, LOC103860478, LOC103860481, LOC103860503, LOC103860512, LOC103860530, LOC103860563, LOC103860566, LOC103860568, LOC103860604, LOC103860676, LOC103860679, LOC103860750, LOC103860830, LOC103860861, LOC103860862, LOC103860864,
LOC103860909, LOC103860975, LOC103860987, LOC103860996, LOC103861016, LOC103861025, LOC103861046, LOC103861282, LOC103861297, LOC103861299, LOC103861304, LOC103861314, LOC103861363, LOC103861372, LOC103861434, LOC103861435, LOC103861552, LOC103861647, LOC103861667, LOC103861739, LOC103861758, LOC103861787, LOC103861807, LOC103861808, LOC103861829,
LOC103861834, LOC103861930, LOC103861940, LOC103861968, LOC103861973, LOC103861988, LOC103861992, LOC103862170, LOC103862190, LOC103862309, LOC103862449, LOC103862456, LOC103862483, LOC103862536, LOC103862711, LOC103862838, LOC103862849, LOC103863031, LOC103863138, LOC103863165, LOC103863284, LOC103863289, LOC103863312, LOC103863379, LOC103863395,
LOC103863411, LOC103863413, LOC103863457, LOC103863467, LOC103863503, LOC103863523, LOC103863663, LOC103863665, LOC103863803, LOC103863856, LOC103863872, LOC103863880, LOC103863886, LOC103863956, LOC103864004, LOC103864054, LOC103864073, LOC103864097, LOC103864104, LOC103864117, LOC103864256, LOC103864258, LOC103864449, LOC103864579, LOC103864602,
LOC103864792, LOC103864793, LOC103864830, LOC103864966, LOC103865029, LOC103865122, LOC103865123, LOC103865146, LOC103865176, LOC103865219, LOC103865250, LOC103865251, LOC103865330, LOC103865420, LOC103865707, LOC103865713, LOC103865726, LOC103865745, LOC103865759, LOC103865792, LOC103865822, LOC103865860, LOC103865862, LOC103866025, LOC103866102,
LOC103866106, LOC103866121, LOC103866137, LOC103866138, LOC103866191, LOC103866230, LOC103866231, LOC103866278, LOC103866314, LOC103866317, LOC103866332, LOC103866348, LOC103866451, LOC103866534, LOC103866561, LOC103866566, LOC103866618, LOC103866624, LOC103866625, LOC103866627, LOC103866649, LOC103866736, LOC103866742, LOC103866753, LOC103866773,
LOC103866830, LOC103866839, LOC103866845, LOC103866902, LOC103866918, LOC103866989, LOC103867059, LOC103867106, LOC103867159, LOC103867182, LOC103867230, LOC103867298, LOC103867372, LOC103867399, LOC103867460, LOC103867464, LOC103867491, LOC103867498, LOC103867576, LOC103867583, LOC103867625, LOC103867650, LOC103867758, LOC103867773, LOC103867820,
LOC103867852, LOC103867875, LOC103867876, LOC103867886, LOC103867904, LOC103867950, LOC103867980, LOC103867989, LOC103868063, LOC103868064, LOC103868077, LOC103868106, LOC103868144, LOC103868152, LOC103868158, LOC103868300, LOC103868354, LOC103868405, LOC103868427, LOC103868473, LOC103868493, LOC103868531, LOC103868546, LOC103868631, LOC103868642,
LOC103868664, LOC103868722, LOC103868734, LOC103868739, LOC103868771, LOC103868838, LOC103869010, LOC103869082, LOC103869125, LOC103869153, LOC103869172, LOC103869211, LOC103869222, LOC103869249, LOC103869333, LOC103869341, LOC103869391, LOC103869398, LOC103869477, LOC103869493, LOC103869499, LOC103869513, LOC103869532, LOC103869537, LOC103869563,
LOC103869628, LOC103869710, LOC103869859, LOC103870018, LOC103870024, LOC103870060, LOC103870114, LOC103870203, LOC103870218, LOC103870307, LOC103870315, LOC103870316, LOC103870367, LOC103870423, LOC103870516, LOC103870517, LOC103870537, LOC103870545, LOC103870636, LOC103870683, LOC103870801, LOC103870827, LOC103870954, LOC103871040, LOC103871107,
LOC103871121, LOC103871126, LOC103871157, LOC103871229, LOC103871235, LOC103871251, LOC103871255, LOC103871343, LOC103871392, LOC103871409, LOC103871472, LOC103871493, LOC103871617, LOC103871714, LOC103871727, LOC103871768, LOC103871770, LOC103871781, LOC103871829, LOC103871842, LOC103871873, LOC103871908, LOC103871966, LOC103872000, LOC103872035,
LOC103872042, LOC103872175, LOC103872181, LOC103872198, LOC103872224, LOC103872319, LOC103872322, LOC103872348, LOC103872374, LOC103872451, LOC103872480, LOC103872550, LOC103872641, LOC103872647, LOC103872671, LOC103872714, LOC103872950, LOC103872955, LOC103872973, LOC103873120, LOC103873129, LOC103873204, LOC103873217, LOC103873253, LOC103873254,
LOC103873260, LOC103873309, LOC103873369, LOC103873370, LOC103873422, LOC103873582, LOC103873597, LOC103873667, LOC103873685, LOC103873825, LOC103873828, LOC103873829, LOC103873831, LOC103873836, LOC103873914, LOC103873937, LOC103873938, LOC103873945, LOC103873971, LOC103874009, LOC103874087, LOC103874104, LOC103874185, LOC103874195, LOC103874199,
LOC103874209, LOC103874239, LOC103874283, LOC103874284, LOC103874309, LOC103874354, LOC103874441, LOC103874556, LOC103874578, LOC103874676, LOC103874770, LOC103874775, LOC103875000, LOC103875003, LOC103875106, LOC103875133, LOC103875185, LOC103875264, LOC103875265, LOC103875289, TRNAA-UGC, TRNAE-CUC, TRNAI-AAU, TRNAK-CUU, TRNAN-GUU,
TRNAP-AGG, TRNAP-CGG, TRNAP-UGG, TRNAR-ACG, TRNAS-AGA, TRNAS-GCU

Regulon: LOC103836885 targets
